RNA processing > pre-mRNA splicing > intron-lariat-RNA degrading
Dioscorea dumetorum, MapMan bin assignment (PLAZA 5.0)

Identifier: 16.2.8
Parent bin: RNA processing > pre-mRNA splicing
Child terms with annotated genes: RNA processing > pre-mRNA splicing > intron-lariat-RNA degrading > intron-lariat-RNA degrading enzyme (DBR1) (1)

RNA processing > pre-mRNA splicing > intron-lariat-RNA degrading > intron-lariat-RNA degrading enzyme (DBR1) (1):
- DDU407G0089
